EMBL GEMs Tropicibacter multivorans CECT 7557: genome-scale metabolic model of Tropicibacter multivorans CECT 7557
Built automatically with CarveMe from the RefSeq genome (Machado et al. 2018, PMID 30192979).

The model has 1652 reactions, 1190 metabolites and 828 genes. Metabolites by compartment: cytosol 859, periplasm 187, extracellular space 144.
The model file names no subsystems; reactions are grouped by the subsystem or pathway that their identifiers have in BiGG, VMH, KEGG or MetaCyc, so a group may be only a fragment of its pathway.

Subsystems (reactions, genes):
- Exchange and demand reactions: 148, 0
- Cofactor and Prosthetic Group Biosynthesis: 134, 115
- Cell Envelope Biosynthesis: 124, 49
- Glycerophospholipid metabolism: 117, 13
- Transport, Inner Membrane: 108, 56
- Nucleotide Salvage Pathway: 104, 66
- Alternate Carbon Metabolism: 88, 69
- Transport, Outer Membrane Porin: 71, 4
- Transport: 60, 78
- Membrane Lipid Metabolism: 57, 35
- Arginine and proline metabolism: 38, 29
- Inorganic Ion Transport and Metabolism: 32, 24
- Murein Recycling: 29, 18
- PHAs Metabolism: 24, 2
- Transport, extracellular: 20, 16
- Purine and Pyrimidine Biosynthesis: 20, 18
- Glycolysis / Gluconeogenesis: 20, 25
- Tyrosine, Tryptophan, and Phenylalanine Metabolism: 19, 26
- Oxidative Phosphorylation: 19, 26
- Valine, leucine, and isoleucine metabolism: 18, 18
- Lysine metabolism: 16, 8
- Transport, Outer Membrane: 16, 8
- Reactions with no subsystem: 16, 11
- Methionine Metabolism: 15, 9
- Histidine metabolism: 15, 19
- Folate Metabolism: 13, 12
- Threonine and Lysine Metabolism: 12, 18
- Pentose phosphate pathway: 12, 11
- Amino acids and related molecules: 11, 9
- Glycine and Serine Metabolism: 11, 11
- Lipopolysaccharide Biosynthesis / Recycling: 11, 10
- Murein Biosynthesis: 11, 7
- Pyruvate metabolism: 10, 8
- Cysteine Metabolism: 10, 17
- Citric Acid Cycle: 9, 8
- Nitrogen metabolism: 9, 10
- Membrane Metabolism: 9, 1
- Carbohydrates and related molecules: 8, 3
- 4 hydroxyphenylacetate catabolism: 7, 2
- Alanine and Aspartate Metabolism: 7, 12
- Nucleotides and nucleic acids: 6, 5
- Aromatic Compounds Degradation, B Ketoadipate pathway: 6, 1
- Methylglyoxal Metabolism: 6, 6
- Aromatic Compound degradation: 6, 2
- NAD Metabolism: 6, 5
- Tyrosine metabolism: 5, 5
- Lipids: 5, 2
- Amino Acid Metabolism: 5, 5
- Sulfur metabolism: 5, 5
- Anaplerotic Reactions: 5, 7
- Vitamins and Cofactor Biosynthesis: 4, 4
- Nucleotides: 4, 3
- TCA cycle: 4, 4
- Central Metabolism: 4, 7
- Galactose metabolism: 4, 1
- Glycine, serine, alanine, and threonine metabolism: 4, 4
- Fatty Acid Degradation: 3, 5
- Butanoate metabolism: 3, 1
- Lysine biosynthesis: 3, 2
- Nucleotide Metabolism: 3, 3
- Pyrimidine catabolism: 3, 4
- Polyprenyl Metabolism: 3, 2
- Valine, leucine and isoleucine degradation: 3, 3
- Fatty acid activation: 3, 4
- Fatty Acid Metabolism: 3, 0
- Fructose and mannose metabolism: 3, 2
- Phosphate and sulfur: 3, 1
- Glutamate metabolism: 3, 6
- Glycerolipid metabolism: 2, 3
- Redox Metabolism: 2, 2
- Glycine, serine and threonine metabolism: 2, 2
- Alternate Carbon and Nitrogen source, Amines and Polyamines Metabolism: 2, 3
- Pyrimidine metabolism: 2, 2
- Folate biosynthesis: 2, 1
- Riboflavin metabolism: 2, 3
- Glyoxylate and dicarboxylate metabolism: 2, 5
- Glyoxylate Metabolism: 2, 2
- Biomass and maintenance functions: 2, 2
- Respiration: 2, 1
- Benzoate degradation: 1, 2
- Urea cycle and metabolism of amino groups: 1, 1
- Vitamins & Cofactor Biosynthesis: 1, 1
- Propanoate metabolism: 1, 3
- Coenzymes and prosthetic groups: 1, 1
- Purine metabolism (De novo): 1, 2
- Stickland Reaction: 1, 1
- Other Amino Acid Metabolism: 1, 3
- Other function: 1, 1
- Tetrahydrobiopterin: 1, 1
- Fatty acid synthesis: 1, 0
- Methane metabolism: 1, 5
- Wood Ljungadhl Pathway: 1, 1
- Membrane bioenergetics: 1, 0
- One carbon pool by folate: 1, 2
- Calvin cycle/Pentose phosphate pathway: 1, 1
- Purine metabolism: 1, 1
- Terpenoid backbone biosynthesis: 1, 1
- Channel-type facilitator: 1, 5
- Starch and sucrose metabolism: 1, 1
- Inositol phosphate metabolism: 1, 2
- 1 2 Propanediol Catabolism: 1, 1
- Inositol Metabolism: 1, 1
- Energy Metabolism: 1, 1
- Respiratory chain: 1, 1
- Other: 1, 0
- Homogentisate Pathway: 1, 1
- Vitamin B6 metabolism: 1, 1
- Pyridoxine Metabolism: 1, 1
- Secondary transporters: 1, 0
- Alanine, aspartate and glutamate metabolism: 1, 2
- Oxidoreduction of electron transfer metabolites: 1, 1
- SUCC transport: 1, 1
- Cofactor and Prosthetic Group Metabolism: 1, 3
- Tryptophan metabolism: 1, 5
- UREA CYCLE: 1, 7
- Transport, ABC system: 1, 5

Biomass reaction Biomass reaction: 0.000215957 10-Formyltetrahydrofolate + 0.497466 L-Alanine + 0.000215957 S-Adenosyl-L-methionine + 0.286451 L-Arginine + 0.233442 L-Asparagine + 0.233442 L-Aspartate + 52.4155 ATP + 0.00504062 Calcium + 0.00504062 Chloride + 0.000557809 Coenzyme A + 9.68419e-05 Co2+ + 0.129292 CTP + 0.000686609 Cu2+ + 0.0886878 L-Cysteine + 0.0253397 DATP + 0.0261638 DCTP + 0.0261638 DGTP + 0.0253397 DTTP + 0.000215957 Flavin adenine dinucleotide oxidized + 0.00650293 Fe2+ + 0.00756142 Fe3+ + 0.254849 L-Glutamine + 0.254849 L-Glutamate + 0.59329 Glycine + 0.208303 GTP + 47.0666 H2O + 0.0917461 L-Histidine + 0.281354 L-Isoleucine + 0.189029 Potassium + 0.436303 L-Leucine + 0.332324 L-Lysine + 0.148832 L-Methionine + 0.00840103 Magnesium + 0.000215957 5,10-Methylenetetrahydrofolate + 0.000669178 Mn2+ + 9.68419e-05 Menaquinol 8 + 0.00177318 Nicotinamide adenine dinucleotide + 0.000432883 Nicotinamide adenine dinucleotide phosphate + 0.179414 L-Phenylalanine + 0.214074 L-Proline + 0.000215957 Pyridoxal 5'-phosphate + 0.000215957 Riboflavin + 0.208977 L-Serine + 0.004201 Sulfate + 0.000215957 5,6,7,8-Tetrahydrofolate + 0.000215957 Thiamine diphosphate + 0.245675 L-Threonine + 0.0550478 L-Tryptophan + 0.133541 L-Tyrosine + 0.0968419 Undecaprenyl-diphospho-N-acetylmuramoyl-(N-acetylglucosamine)-L-ala-D-glu-meso-2,6-diaminopimeloyl-D-ala-D-ala + 0.139553 UTP + 0.409798 L-Valine + 0.000330231 Zinc => 52.2462 ADP + 52.2462 H+ + 52.242 Phosphate + 0.749462 Diphosphate